Organism: Streptomonospora alba. Proteins placed by automatic annotation (unreviewed entries).

Sub-pathway: dUMP from dCTP (dUTP route)
Step 2 of 2: dUTP diphosphatase (EC 3.6.1.23). Genes: dut (LP52_01925, A0A0C2JTT5)
  dUTP + H2O = dUMP + diphosphate + H(+) [RHEA:10248]

Pathway: dUMP biosynthesis (pyrimidine metabolism) in Streptomonospora alba.
